NADH dehydrogenase in Aureibaculum algae 10Alg 115

Genome GCF_006065315.1 (Bacteroidota); 2 of 15 orthologous groups present.

- NuoF, NADH:ubiquinone oxidoreductase, NADH-binding 51 kD subunit (chain F) (COG1894; EC 7.1.1.2): FF125_RS12390 (WP_138950061.1, 539 aa)
- NuoE, NADH:ubiquinone oxidoreductase 24 kD subunit (chain E) (COG1905; EC 7.1.1.2): FF125_RS12390 (WP_138950061.1, 539 aa)
Not found in this genome: NuoB (COG0377), NuoD (COG0649), NuoK (COG0713), NuoA (COG0838), NuoJ (COG0839), NuoC (COG0852), NuoH (COG1005), NuoN (COG1007), NuoM (COG1008), NuoL (COG1009), NuoG (COG1034), NuoI (COG1143), NDUFA12 (COG3761)
